Glutathione metabolism in Acidihalobacter aeolianus

Class: Sulfur metabolism. Proteins placed by automatic annotation (unreviewed entries).

Member: gamma-glutamyltransferase (EC 2.3.2.2); glutathione gamma-glutamate hydrolase (EC 3.4.19.13). Genes: BJI67_01405 (A0A1D8K4N0)
  an N-terminal (5-L-glutamyl)-[peptide] + an alpha-amino acid = 5-L-glutamyl amino acid + an N-terminal L-alpha-aminoacyl-[peptide] [RHEA:23904]
  glutathione + H2O = L-cysteinylglycine + L-glutamate [RHEA:28807]
  an S-substituted glutathione + H2O = an S-substituted L-cysteinylglycine + L-glutamate [RHEA:59468]
Member: glutathione gamma-glutamate hydrolase (EC 3.4.19.13); gamma-glutamyltransferase (EC 2.3.2.2). Genes: BJI67_02890 (A0A1D8KBR1)
  glutathione + H2O = L-cysteinylglycine + L-glutamate [RHEA:28807]
  an N-terminal (5-L-glutamyl)-[peptide] + an alpha-amino acid = 5-L-glutamyl amino acid + an N-terminal L-alpha-aminoacyl-[peptide] [RHEA:23904]
  an S-substituted glutathione + H2O = an S-substituted L-cysteinylglycine + L-glutamate [RHEA:59468]
